Tex30
Organism: Mus musculus (translated from human by orthology)
Evidence: text mining, prediction, high-throughput screens or automatic expansion of pathway diagrams; not curated as such by hand
Identifier: Q3TUU5
Protein name: Testis-expressed protein 30

Text-mined or predicted regulation:
- Transcription factors without a cited paper, each regulates transcription of Tex30: E2f1 [ENCODE-proximal]; E2f4, Ets1, Hnf4a, Tfap2c [PAZAR, DoRothEA confidence D]; Foxa1 [HOCOMOCO, JASPAR, PAZAR, DoRothEA confidence C]; Snapc4 [ReMap, DoRothEA confidence D]